Streptomycin biosynthesis - Flavobacterium soyae
KEGG pathway fsf00521
Organism: Flavobacterium soyae (Prokaryotes > Bacteria > Bacteroidota > Flavobacterium)
Projected from a reference pathway through KEGG orthologs, so not all of it need apply to this organism.
Only part of this genome's gene assignments is listed here.
Class: Metabolism > Biosynthesis of other secondary metabolites

[dTDP-L-Rha biosynthesis, Glc-1P => dTDP-L-Rha (module M00793, complete in this genome)]
1. D-Glucose 1-phosphate => dTDP-glucose. Reaction R02328.
2. dTDP-glucose => dTDP-4-oxo-6-deoxy-D-glucose. Reaction R06513.
3. dTDP-4-oxo-6-deoxy-D-glucose <=> dTDP-4-dehydro-beta-L-rhamnose (R06514, EC 5.1.3.13). Catalysed by dTDP-4-dehydrorhamnose 3,5-epimerase: rfbC (AABD74_01675).
4. dTDP-4-dehydro-beta-L-rhamnose => dTDP-L-rhamnose. dTDP-L-rhamnose + NADP+ <=> dTDP-4-dehydro-beta-L-rhamnose + NADPH + H+ (R02777, EC 1.1.1.133). Catalysed by dTDP-4-dehydrorhamnose reductase: rfbD (AABD74_01670).

[Modules complete in this genome]
* dTDP-L-Rha biosynthesis, Glc-1P => dTDP-L-Rha (M00793)
